Organism: Capsella grandiflora
Source: CgrandifloraCyc enzyme list, placed on PMN pathways by enzyme name (computationally predicted pathway/genome database)

Reactions in order:
1. H+ + prenyl diphosphate + ATP => N6-(Δ2-isopentenyl)-adenosine 5'-triphosphate + diphosphate (EC 2.5.1.112)
   enzyme: dimethylallyl-diphosphate:ATP dimethylallyltransferase, encoded by Cagra.0664s0048, Cagra.14923s0001, Cagra.2494s0017, Cagra.0026s0072, Cagra.3392s0016, Cagra.5742s0013
2. N6-(Δ2-isopentenyl)-adenosine 5'-triphosphate + dioxygen + a reduced [NADPH-hemoprotein reductase] => trans-zeatin riboside triphosphate + an oxidized [NADPH-hemoprotein reductase] + H2O (EC 1.14.14)
   enzyme: isopentenyladenosine-5'-triphosphate-hydroxylase, encoded by Cagra.4497s0006, Cagra.1995s0010, Cagra.6164s0005
3. trans-zeatin riboside triphosphate + H2O => 2 H+ + trans-zeatin riboside diphosphate + phosphate
   no enzyme is linked to this step in the database
4. prenyl diphosphate + ADP => N6-(Δ2-isopentenyl)-adenosine 5'-diphosphate + diphosphate (EC 2.5.1.112)
   enzyme: dimethylallyl-diphosphate:ADP dimethylallyltransferase, encoded by Cagra.0664s0048, Cagra.14923s0001, Cagra.2494s0017, Cagra.0026s0072, Cagra.3392s0016, Cagra.5742s0013
5. N6-(Δ2-isopentenyl)-adenosine 5'-diphosphate + dioxygen + a reduced [NADPH-hemoprotein reductase] => trans-zeatin riboside diphosphate + an oxidized [NADPH-hemoprotein reductase] + H2O (EC 1.14.14)
   enzyme: isopentenyladenosine-5'-diphosphate-hydroxylase, encoded by Cagra.4497s0006, Cagra.1995s0010, Cagra.6164s0005
6. trans-zeatin riboside diphosphate + H2O => H+ + trans-zeatin riboside monophosphate + phosphate
   no enzyme is linked to this step in the database
   follows step 3
7. prenyl diphosphate + AMP => N6-(Δ2-isopentenyl)-adenosine 5'-monophosphate + diphosphate (EC 2.5.1.27)
   enzyme: dimethylallyl-diphosphate:AMP dimethylallyltransferase, encoded by Cagra.0664s0048, Cagra.14923s0001, Cagra.2494s0017, Cagra.0026s0072, Cagra.3392s0016, Cagra.5742s0013
8. N6-(Δ2-isopentenyl)-adenosine 5'-monophosphate + dioxygen + a reduced [NADPH-hemoprotein reductase] => trans-zeatin riboside monophosphate + an oxidized [NADPH-hemoprotein reductase] + H2O (EC 1.14.14)
   enzyme: N6-(dimethylallyl)adenosine 5'-phosphate-hydroxylase, encoded by Cagra.4497s0006, Cagra.1995s0010, Cagra.6164s0005
9. trans-zeatin riboside monophosphate + H2O => trans-zeatin + D-ribofuranose 5-phosphate
   enzyme: trans-zeatin riboside monophosphate phosphoribohydrolase, encoded by Cagra.2350s0065, Cagra.3628s0012, Cagra.0666s0023, Cagra.9021s0001, Cagra.3696s0002, Cagra.0993s0111, Cagra.0612s0071, Cagra.0998s0017, Cagra.2117s0032, Cagra.1597s0016
   follows step 6
10. N6-(Δ2-isopentenyl)-adenosine 5'-monophosphate + H2O => D-ribofuranose 5-phosphate + N6-dimethylallyladenine (EC 3.2.2)
   no enzyme is linked to this step in the database
   follows step 7
11. N6-dimethylallyladenine + H2O + an oxidized electron carrier => trans-zeatin + a reduced two electron carrier
   no enzyme is linked to this step in the database

Genes (19): Cagra.0664s0048, Cagra.14923s0001, Cagra.2494s0017, Cagra.0026s0072, Cagra.3392s0016, Cagra.5742s0013, Cagra.4497s0006, Cagra.1995s0010, Cagra.6164s0005, Cagra.2350s0065, Cagra.3628s0012, Cagra.0666s0023, Cagra.9021s0001, Cagra.3696s0002, Cagra.0993s0111, Cagra.0612s0071, Cagra.0998s0017, Cagra.2117s0032, Cagra.1597s0016

Pathway name: trans-zeatin biosynthesis

Identifier: PWY-2681
Synonyms: trans-cytokinin biosynthesis; AMP-dependent cytokinin biosynthesis
Pathway class: Cytokinin Biosynthesis
Evidence in the reference record: computational

Summary (from the reference record of this pathway):
General Background Cytokinins play important physiological roles in plants, from promotion of cell division, to release of lateral buds from apical dominance or delay of senescence. Although their biological activity, signal transduction and metabolism have long been studied, much remains to be uncovered of their genetics and biosynthesis [PMID 11337393]. The natural cytokinins are adenine derivatives and can be classified by the configuration of their N6-side chain as either isoprenoid or aromatic cytokinins. The most prevalent cytokinins by far are those with an unsaturated isoprenoid side chain, and in particular those with a trans-hydroxylated N6-side chain, such as trans-zeatin and its derivatives. In terms of biological activity, it would seem that, at least in the plant Arabidopsis thaliana, two cytokinin species: trans-zeatin (tZ) and N6-dimethylallyladenine (iP), are considered to be active forms. By contrast, cis-zeatin (cZ) exhibits only low or no activity in this plant. It has been suggested that cis-zeatin might contribute to the synthesis of trans-zeatin through interconversion by a zeatin cis-trans-isomerase [PMID 12231873]. The biosynthesis of cis-zeatin is described in cis-zeatin biosynthesis. Multiple routes have been proposed for the biosynthesis of trans-zeatin. One pathway is described here. A second, tRNA pathway has been proposed based on the discovery that some tRNA molecules contain an isopentenyl adenosine (iPA) residue at the site adjacent to the anticodon [PMID 402938]. The modification is catalyzed by an enzyme that has been identified in various organisms including Escherichia coli [PMID 4346747], Saccharomyces cerevisiae [PMID 4311031], Lactobacillus acidophilus [PMID 809333], Homo sapiens [PMID 11111046] and Zea mays [PMID 342386]. About This Pathway The pathway thought to produce the majority of de novo cytokinins utilizes dimethylallyl diphosphate and AMP, ADP or ATP as substrates, and proceeds via the intermediate N6-(Δ2-isopentenyl)-adenosine 5'-monophosphate. The isopentenyl group of dimethylallyl diphosphate is transferred to the N6 of AMP, ADP or ATP, resulting in the production of N6-(Δ2-isopentenyl)-adenosine 5'-monophosphate, N6-(Δ2-isopentenyl)-adenosine 5'-diphosphate and N6-(Δ2-isopentenyl)-adenosine 5'-triphosphate, respectively. These reactions are catalyzed by a single enzyme, adenylate isopentenyltransferase. In Arabidopsis thaliana seven IPT genes have been identified [PMID 11313355, 11479373, 12734720]. It has been shown that an enzyme encoded by the LOG gene removes the phosphoribosyl group from N6-(Δ2-isopentenyl)-adenosine 5'-monophosphate, producing N6-dimethylallyladenine, which can be converted to the active trans-zeatin by a single hydroxylation reaction [PMID 17287810]. In addition, another hydroxylase in known to act on N6-(Δ2-isopentenyl)-adenosine 5'-monophosphate, N6-(Δ2-isopentenyl)-adenosine 5'-diphosphate and N6-(Δ2-isopentenyl)-adenosine 5'-triphosphate, converting them to trans-zeatin ribosides [PMID 15280363]. Following the removal of the phosphate groups from the di- and tri-phosphate forms, the product, trans-zeatin riboside monophosphate, is converted to the active form by the LOG-encoded phosphoribohydrolase [PMID 17287810]. Two possible sources exist for the prenyl group: the mevalonate pathway (MVA) and the methylerythritol phosphate pathway (MEP). In Arabidopsis thaliana, the plastidic MEP pathway is at the origin of the trans-zeatin species, whereas the cis-zeatin derivatives use the cytosolic MVA pathway [PMID 14726522].
